Polypeptide chain elongation in Halobacillus trueperi

Class: Protein biosynthesis. Proteins placed by automatic annotation (unreviewed entries).

Other members. Genes: efp (DYE48_03450, A0A3D8VN21)
